Peptidyl-diphthamide biosynthesis in Balaenoptera musculus

Class: Protein modification. Proteins placed by automatic annotation (unreviewed entries).

Member: diphthine--ammonia ligase (EC 6.3.1.14). Genes: DPH6 (A0A8B8WQX6)
  diphthine-[translation elongation factor 2] + NH4(+) + ATP = diphthamide-[translation elongation factor 2] + AMP + diphosphate + H(+) [RHEA:19753]
Member: 2-(3-amino-3-carboxypropyl)histidine synthase (EC 2.5.1.108). Genes: LOC118886749 (A0A8B8W6S1)
  L-histidyl-[translation elongation factor 2] + S-adenosyl-L-methionine = 2-[(3S)-amino-3-carboxypropyl]-L-histidyl-[translation elongation factor 2] + S-methyl-5'-thioadenosine + H(+) [RHEA:36783]
Member: diphthine methyl ester synthase (EC 2.1.1.314). Genes: DPH5 (A0A8B8VZL1)
  2-[(3S)-amino-3-carboxypropyl]-L-histidyl-[translation elongation factor 2] + 4 S-adenosyl-L-methionine = diphthine methyl ester-[translation elongation factor 2] + 4 S-adenosyl-L-homocysteine + 3 H(+) [RHEA:42652]
Other members. Genes: DPH2 (A0A8B8Z7G7)
